# Protein modification > phosphorylation > protein aspartate phosphatase superfamily > FCP phosphatase families > subcluster E phosphatase

Organism: Erigeron canadensis
Source: MapMan bin assignment (PLAZA 5.0)

Genes assigned to this bin (2):
- ECA233G4698
- ECA238G4437

Identifier: 18.4.26.1.3
Parent bin: Protein modification > phosphorylation > protein aspartate phosphatase superfamily > FCP phosphatase families
